Clusters of the STRING functional association network
Organism: Thermococcus paralvinellae

Mostly uncharacterized, incl. Protein of unknown function DUF63, and Transcription factor CBF/NF-Y/archaeal histone domain: hpkA, TES1_RS01490, TES1_RS01495, dacZ, hpkB, TES1_RS04135, TES1_RS04140, TES1_RS04630, TES1_RS05050, TES1_RS05640, TES1_RS05645, albA, TES1_RS05855, egsA, TES1_RS05865, TES1_RS06380, TES1_RS06595, TES1_RS06600, TES1_RS06605, pcm, TES1_RS09195, TES1_RS09200, TES1_RS09205, enfR
Mixed, incl. Transcription factor CBF/NF-Y/archaeal histone domain, and Transcription regulator activity: hpkA, TES1_RS01490, TES1_RS01495, dacZ, hpkB, TES1_RS04135, TES1_RS04140, TES1_RS04630, TES1_RS05050, TES1_RS05640, TES1_RS05645, albA, TES1_RS05855, egsA, TES1_RS05865, TES1_RS06380, enfR
Mixed, incl. DNA-templated transcription, initiation, and DHH family: dacZ, hpkB, TES1_RS04135, TES1_RS04140, TES1_RS04630, TES1_RS05050, TES1_RS05855, egsA, TES1_RS05865, enfR
Mixed, incl. DHH family, and Intracellular signal transduction: dacZ, TES1_RS04135, TES1_RS04140, TES1_RS05050, enfR
Mixed, incl. Protein of unknown function DUF63, and Transcription factor CBF/NF-Y/archaeal histone domain: hpkB, TES1_RS04630, TES1_RS05855, egsA, TES1_RS05865
NYN domain, and Calcium ion transport: TES1_RS10735, TES1_RS09110, TES1_RS09115, TES1_RS09120, TES1_RS09130
Mixed, incl. DNA damage, and GNAT domain: TES1_RS01830, rimI, herA, mre11, rad50, nurA, TES1_RS05210, TES1_RS05345, TES1_RS05350, TES1_RS05355, radB
Mixed, incl. Phosphoesterase MJ0912, and Acetyltransferase (GNAT) family: TES1_RS01830, TES1_RS05210, TES1_RS05345, TES1_RS05350, TES1_RS05355, radB
Double-strand break repair, and N-terminal protein amino acid acetylation: rimI, herA, mre11, rad50, nurA
Mixed, incl. Arginine and proline metabolism, and Magnesium ion binding: speB, TES1_RS00740, TES1_RS00745, TES1_RS00750, rbcL, TES1_RS03905, TES1_RS03910, TES1_RS03915, TES1_RS03925, TES1_RS03930, TES1_RS03935, TES1_RS03940, TES1_RS03945, TES1_RS03950, aspS, TES1_RS03960, pth, truD, TES1_RS03975, TES1_RS04145, TES1_RS05000, mat, TES1_RS06965, speE, speH, pdaD, speH-2
Mostly uncharacterized, incl. Intracellular signal transduction, and DNA-templated transcription, termination: TES1_RS03905, TES1_RS03910, TES1_RS03925, TES1_RS03930, TES1_RS03935, TES1_RS03940, TES1_RS03945, TES1_RS03950, aspS, TES1_RS03960, pth, truD
Mixed, incl. HAD-superfamily hydrolase,subfamily IIIA, and Reproduction: TES1_RS03925, TES1_RS03930, TES1_RS03935, TES1_RS03940, TES1_RS03945
Mixed, incl. DNA-templated transcription, termination, and Aspartyl/Asparaginyl-tRNA synthetase, class IIb: TES1_RS03950, aspS, TES1_RS03960, pth, truD
Mixed, incl. Polyamine metabolic process, and Arginine catabolic process: speB, TES1_RS00740, TES1_RS00745, TES1_RS00750, TES1_RS03915, TES1_RS04145, TES1_RS05000, mat, speE, speH, pdaD, speH-2
Spermidine biosynthesis, and One-carbon metabolism: TES1_RS04145, mat, speE, speH, speH-2
